CHI3L1
Organism: Homo sapiens
Evidence: text mining, prediction, high-throughput screens or automatic expansion of pathway diagrams; not curated as such by hand
Identifier: P36222
Protein name: Chitinase-3-like protein 1

Text-mined or predicted regulation:
MAX (Protein max) induces transcription of CHI3L1 [ENCODE-distal, GEREDB; PMID 17160890]
MYC (Myc proto-oncogene protein) induces transcription of CHI3L1 [GEREDB; PMID 17160890]
NFKB1 complex induces transcription of CHI3L1 [ExTRI; PMID 18708058]
NFKB1+NFKB2 complex induces transcription of CHI3L1 [ExTRI; PMID 18708058]
NFKB1+REL complex induces transcription of CHI3L1 [ExTRI; PMID 18708058]
NFKB1+RELA complex induces transcription of CHI3L1 [ExTRI; PMID 18708058]
NFKB1+RELB complex induces transcription of CHI3L1 [ExTRI; PMID 18708058]
NFKB2 complex induces transcription of CHI3L1 [ExTRI; PMID 18708058]
NFKB2+REL complex induces transcription of CHI3L1 [ExTRI; PMID 18708058]
NFKB2+RELA complex induces transcription of CHI3L1 [ExTRI; PMID 18708058]
NFKB2+RELB complex induces transcription of CHI3L1 [ExTRI; PMID 18708058]
PITX2 (Pituitary homeobox 2) induces transcription of CHI3L1 [ExTRI; PMID 19106306]
REL complex induces transcription of CHI3L1 [ExTRI; PMID 18708058]
RELA complex induces transcription of CHI3L1 [ExTRI; PMID 18708058]
RELA+RELB complex induces transcription of CHI3L1 [ExTRI; PMID 18708058]
RELB complex induces transcription of CHI3L1 [ExTRI; PMID 18708058]
REL+RELA complex induces transcription of CHI3L1 [ExTRI; PMID 18708058]
REL+RELB complex induces transcription of CHI3L1 [ExTRI; PMID 18708058]
Transcription factors without a cited paper, each regulates transcription of CHI3L1: EGR1, EP300, JUND, NANOG, TAF7, TCF12 [ENCODE-distal]; FOXA1, HNF4A, SOX2 [PAZAR, DoRothEA confidence D]; SP3, USF1 [RegNetwork, TRED, DoRothEA confidence D]; SPI1 [ARACNe-GTEx, RegNetwork, TRED, DoRothEA confidence D]; VDR [ARACNe-GTEx, PAZAR, DoRothEA confidence D]